Pantothenate and CoA biosynthesis - Belliella baltica
KEGG pathway bbd00770
Organism: Belliella baltica (Prokaryotes > Bacteria > Bacteroidota > Belliella)
Derived from the reference map by orthology, which does not show that the pathway is active here.
Class: Metabolism > Metabolism of cofactors and vitamins

## Coenzyme A biosynthesis, pantothenate => CoA (module M00120, complete in this genome)
1. Pantothenate => D-4'-Phosphopantothenate. ATP + Pantothenate <=> ADP + D-4'-Phosphopantothenate (R03018, EC 2.7.1.33). Catalysed by type III pantothenate kinase: Belba_0606, Belba_1169.
2. D-4'-Phosphopantothenate => (R)-4'-Phosphopantothenoyl-L-cysteine. CTP + D-4'-Phosphopantothenate + L-Cysteine <=> CMP + Diphosphate + (R)-4'-Phosphopantothenoyl-L-cysteine (R04231, EC 6.3.2.5). Catalysed by phosphopantothenoylcysteine decarboxylase / phosphopantothenate---cysteine ligase: Belba_0401.
3. (R)-4'-Phosphopantothenoyl-L-cysteine => Pantetheine 4'-phosphate. (R)-4'-Phosphopantothenoyl-L-cysteine <=> Pantetheine 4'-phosphate + CO2 (R03269, EC 4.1.1.36). Catalysed by phosphopantothenoylcysteine decarboxylase / phosphopantothenate---cysteine ligase: Belba_0401.
4. Pantetheine 4'-phosphate <=> Dephospho-CoA. ATP + Pantetheine 4'-phosphate <=> Diphosphate + Dephospho-CoA (R03035, EC 2.7.7.3). Catalysed by pantetheine-phosphate adenylyltransferase: Belba_2289.
5. Dephospho-CoA => CoA. ATP + Dephospho-CoA <=> ADP + CoA (R00130, EC 2.7.1.24). Catalysed by dephospho-CoA kinase: Belba_0528.

## Pantothenate biosynthesis, valine/L-aspartate => pantothenate (module M00119, partly present)
1. L-Valine <=> 3-Methyl-2-oxobutanoic acid. L-Valine + 2-Oxoglutarate <=> 3-Methyl-2-oxobutanoic acid + L-Glutamate (R01214, EC 2.6.1.42). Catalysed by branched-chain amino acid aminotransferase: Belba_2423.
2. 3-Methyl-2-oxobutanoic acid => 2-Dehydropantoate. 5,10-Methylenetetrahydrofolate + 3-Methyl-2-oxobutanoic acid + H2O <=> Tetrahydrofolate + 2-Dehydropantoate (R01226, EC 2.1.2.11). Catalysed by 3-methyl-2-oxobutanoate hydroxymethyltransferase: Belba_1594.
3. 2-Dehydropantoate <=> (R)-Pantoate. Reaction R02472. No gene is listed for this step.
4. New starting compound: L-Aspartate => beta-Alanine. L-Aspartate <=> beta-Alanine + CO2 (R00489, EC 4.1.1.11). Catalysed by aspartate 1-decarboxylase: Belba_1063; tyrosine decarboxylase / aspartate 1-decarboxylase: Belba_0914.
5. (R)-Pantoate + beta-Alanine => Pantothenate. ATP + (R)-Pantoate + beta-Alanine <=> AMP + Diphosphate + Pantothenate (R02473, EC 6.3.2.1). Catalysed by pantoate--beta-alanine ligase: Belba_1064.

## Further reactions
* 3-Aminopropanal => beta-Alanine. 3-Aminopropanal + NAD+ + H2O <=> beta-Alanine + NADH + H+ (R00904, EC 1.2.1.3). Catalysed by aldehyde dehydrogenase (NAD+): Belba_1387.
* Acyl-carrier protein => Pantetheine 4'-phosphate + Apo-[acyl-carrier protein]. Acyl-carrier protein + H2O <=> Pantetheine 4'-phosphate + Apo-[acyl-carrier protein] (R01623, EC 3.1.4.14). Catalysed by acyl carrier protein phosphodiesterase: Belba_3704.
* Pyruvate => (S)-2-Acetolactate. (S)-2-Acetolactate + CO2 <=> 2 Pyruvate (R00226, EC 2.2.1.6). Catalysed by acetolactate synthase I/II/III large subunit: Belba_0424, Belba_3520; acetolactate synthase I/III small subunit: Belba_0423.
* (S)-2-Acetolactate => (R)-2,3-Dihydroxy-3-methylbutanoate. (R)-2,3-Dihydroxy-3-methylbutanoate + NADP+ <=> (S)-2-Acetolactate + NADPH + H+ (R04439, EC 1.1.1.86). Catalysed by ketol-acid reductoisomerase: Belba_0422.
* (R)-2,3-Dihydroxy-3-methylbutanoate => 3-Methyl-2-oxobutanoic acid. (R)-2,3-Dihydroxy-3-methylbutanoate <=> 3-Methyl-2-oxobutanoic acid + H2O (R04441, EC 4.2.1.9). Catalysed by dihydroxy-acid dehydratase: Belba_0425.
* Pantetheine => Pantetheine 4'-phosphate. ATP + Pantetheine <=> ADP + Pantetheine 4'-phosphate (R02971, EC 2.7.1.33). Catalysed by type III pantothenate kinase: Belba_0606, Belba_1169.
* N-((R)-Pantothenoyl)-L-cysteine => (R)-4'-Phosphopantothenoyl-L-cysteine. ATP + N-((R)-Pantothenoyl)-L-cysteine <=> ADP + (R)-4'-Phosphopantothenoyl-L-cysteine (R04391, EC 2.7.1.33). Catalysed by type III pantothenate kinase: Belba_0606, Belba_1169.

## Modules complete in this genome
* Valine/isoleucine biosynthesis, pyruvate => valine / 2-oxobutanoate => isoleucine (M00019)
* Coenzyme A biosynthesis, pantothenate => CoA (M00120)
